AGORA2 Dorea longicatena ERR1022428: Propanoate metabolism
Organism: Dorea longicatena ERR1022428
4 reactions and 5 genes.

- Acetoacetate + ATP + CoA → Acetoacetyl-CoA + AMP + Diphosphate in the cytosol. Acetoacetyl Coenzyme A:Acetate Coa-Transferase (EC 6.2.1.16), encoded by unknown gene and ERR1022428.contigs.RAST.CDS.1374.
- 2-Oxobutanoate + CoA → Formate + Propanoyl-CoA in the cytosol. 2-Oxobutanoate formate lyase (EC 2.3.1.54), encoded by ERR1022428.contigs.RAST.CDS.1428 or ERR1022428.contigs.RAST.CDS.368.
- phosphate + Propanoyl-CoA → CoA + Propanoyl phosphate in the cytosol. Phosphate acetyltransferase (EC 2.3.1.8), encoded by ERR1022428.contigs.RAST.CDS.2317.
- ADP + Propanoyl phosphate ⇌ ATP + Propionate in the cytosol. Propionate kinase (EC 2.7.2.1), encoded by ERR1022428.contigs.RAST.CDS.2318.